Tryptophan metabolism - Pyrenophora tritici-repentis
KEGG pathway ptrr00380
Organism: Pyrenophora tritici-repentis (Eukaryotes > Fungi > Ascomycetes > Dothideomycetes)
Projected from a reference pathway through KEGG orthologs, so not all of it need apply to this organism.
Class: Metabolism > Amino acid metabolism

Tryptophan metabolism, tryptophan => kynurenine => 2-aminomuconate (module M00038, partly present):
1. L-Tryptophan => L-Formylkynurenine. L-Tryptophan + Oxygen <=> L-Formylkynurenine (R00678, EC 1.13.11.52). Catalysed by indoleamine 2,3-dioxygenase: PtrM4_024560 (6339971), PtrM4_086460 (6348088), PtrM4_085730 (6348156).
2. L-Formylkynurenine => L-Kynurenine. Reaction R01959. No gene is listed for this step.
3. L-Kynurenine => 3-Hydroxy-L-kynurenine. L-Kynurenine + Oxygen + NADPH + H+ <=> 3-Hydroxy-L-kynurenine + NADP+ + H2O (R01960, EC 1.14.13.9). Catalysed by kynurenine 3-monooxygenase: PtrM4_040690 (6345570), PtrM4_035890 (6347390).
4. 3-Hydroxy-L-kynurenine => 3-Hydroxyanthranilate. 3-Hydroxy-L-kynurenine + H2O <=> 3-Hydroxyanthranilate + L-Alanine (R02668, EC 3.7.1.3). Catalysed by kynureninase: PtrM4_024550 (6339899), PtrM4_145220 (6346975).
5. 3-Hydroxyanthranilate => 2-Amino-3-carboxymuconate semialdehyde. 3-Hydroxyanthranilate + Oxygen <=> 2-Amino-3-carboxymuconate semialdehyde (R02665, EC 1.13.11.6). Catalysed by 3-hydroxyanthranilate 3,4-dioxygenase: PtrM4_140310 (6345923).
6. 2-Amino-3-carboxymuconate semialdehyde => 2-Aminomuconate semialdehyde. Reaction R04323. No gene is listed for this step.
7. 2-Aminomuconate semialdehyde => 2-Aminomuconate. Reaction R03889. No gene is listed for this step.

Further reactions:
  5-Hydroxy-L-tryptophan => Serotonin. 5-Hydroxy-L-tryptophan <=> Serotonin + CO2 (R02701, EC 4.1.1.28). Catalysed by aromatic-L-amino-acid/L-tryptophan decarboxylase: PtrM4_084710 (6348250).
  L-Tryptophan => Tryptamine. L-Tryptophan <=> Tryptamine + CO2 (R00685, EC 4.1.1.105, 4.1.1.28). Catalysed by aromatic-L-amino-acid/L-tryptophan decarboxylase: PtrM4_084710.
  3-Hydroxyanthranilate => Cinnavalininate. 2 3-Hydroxyanthranilate + 4 Oxygen <=> Cinnavalininate + 2 Superoxide + 2 Hydrogen peroxide + 2 H+ (R02670, EC 1.11.1.21, 1.11.1.6). Catalysed by catalase: PtrM4_026690 (6338313), PtrM4_022870 (6338630), PtrM4_024680 (6338970), PtrM4_116870 (6342986), PtrM4_041770 (6345478), PtrM4_022880 (90954270); catalase-peroxidase: PtrM4_125500 (6347633).
  Indole-3-acetaldehyde => Indole-3-acetate. Indole-3-acetaldehyde + NAD+ + H2O <=> Indole-3-acetate + NADH + H+ (R02678, EC 1.2.1.3). Catalysed by aldehyde dehydrogenase (NAD+): PtrM4_013040 (6338262), PtrM4_065050 (6341140), PtrM4_097130 (6341840), PtrM4_092270 (6342285), PtrM4_042680 (6345392), PtrM4_076110 (6348582), PtrM4_113320 (6350471).
  L-Tryptophan => Indolepyruvate. L-Tryptophan + H2O + Oxygen <=> Indolepyruvate + Ammonia + Hydrogen peroxide (R00677, EC 1.4.3.2). Catalysed by L-amino-acid oxidase: PtrM4_052780 (6344995).
  (Indol-3-yl)acetamide => Indole-3-acetate. (Indol-3-yl)acetamide + H2O <=> Indole-3-acetate + Ammonia (R03096, EC 3.5.1.4). Catalysed by amidase: PtrM4_017490 (6338357), PtrM4_059610 (6340663), PtrM4_093860 (6342157), PtrM4_114460 (6342774), PtrM4_052040 (6344929), PtrM4_053460 (6345055), PtrM4_139670 (6345976), PtrM4_129630 (6347966), PtrM4_129710 (6347975), PtrM4_079180 (6348821), PtrM4_131110 (6349153).
  3-Indoleacetonitrile => Indole-3-acetate. 3-Indoleacetonitrile + 2 H2O <=> Indole-3-acetate + Ammonia (R03093, EC 3.5.5.1). Catalysed by nitrilase: PtrM4_019880 (6339151), PtrM4_079770 (6348868), PtrM4_144790 (6350196), PtrM4_123310 (90957214).
  L-Formylkynurenine => Formylanthranilate. L-Formylkynurenine + H2O <=> Formylanthranilate + L-Alanine (R03936, EC 3.7.1.3). Catalysed by kynureninase: PtrM4_024550, PtrM4_145220.
  L-Kynurenine => Anthranilate. L-Kynurenine + H2O <=> Anthranilate + L-Alanine (R00987, EC 3.7.1.3). Catalysed by kynureninase: PtrM4_024550, PtrM4_145220.
  L-Kynurenine => 4-(2-Aminophenyl)-2,4-dioxobutanoate. L-Kynurenine + 2-Oxoglutarate <=> 4-(2-Aminophenyl)-2,4-dioxobutanoate + L-Glutamate (R01956, EC 2.6.1.7). Catalysed by kynurenine aminotransferase: PtrM4_107250 (6343980).
  3-Hydroxy-L-kynurenine => 4-(2-Amino-3-hydroxyphenyl)-2,4-dioxobutanoate. 3-Hydroxy-L-kynurenine + 2-Oxoglutarate <=> 4-(2-Amino-3-hydroxyphenyl)-2,4-dioxobutanoate + L-Glutamate (R04171, EC 2.6.1.7). Catalysed by kynurenine aminotransferase: PtrM4_107250.
  2-Oxoadipate => Glutaryl-CoA. 2-Oxoadipate + CoA + NAD+ <=> Glutaryl-CoA + CO2 + NADH + H+ (R01933, EC 1.2.1.-). Catalysed by dihydrolipoyl dehydrogenase: PtrM4_022690 (6339235); 2-oxoglutarate dehydrogenase E2 component (dihydrolipoamide succinyltransferase): PtrM4_069090 (6341509).
  Glutaryl-CoA => Crotonoyl-CoA. Glutaryl-CoA + Electron-transferring flavoprotein <=> Crotonoyl-CoA + Reduced electron-transferring flavoprotein + CO2 (R02488, EC 1.3.8.6). Catalysed by glutaryl-CoA dehydrogenase: PtrM4_025200 (6339008).
  Crotonoyl-CoA => (S)-3-Hydroxybutanoyl-CoA. (S)-3-Hydroxybutanoyl-CoA <=> Crotonoyl-CoA + H2O (R03026, EC 4.2.1.17). Catalysed by enoyl-CoA hydratase: PtrM4_067470 (6341365), PtrM4_146910 (6346821).
  Acetoacetyl-CoA => Acetyl-CoA. 2 Acetyl-CoA <=> CoA + Acetoacetyl-CoA (R00238, EC 2.3.1.9). Catalysed by acetyl-CoA C-acetyltransferase: PtrM4_062380 (6340892), PtrM4_136780 (6346235).
  5-Hydroxy-L-tryptophan => 5-Hydroxy-N-formylkynurenine. 5-Hydroxy-L-tryptophan + Oxygen <=> 5-Hydroxy-N-formylkynurenine (R02702, EC 1.13.11.52). Catalysed by indoleamine 2,3-dioxygenase: PtrM4_024560, PtrM4_086460, PtrM4_085730.
  5-Hydroxykynurenine => 5-Hydroxykynurenamine. 5-Hydroxykynurenamine + CO2 <=> 5-Hydroxykynurenine (R04909, EC 4.1.1.28). Catalysed by aromatic-L-amino-acid/L-tryptophan decarboxylase: PtrM4_084710.
  5-Hydroxyindoleacetaldehyde => 5-Hydroxyindoleacetate. 5-Hydroxyindoleacetaldehyde + NAD+ + H2O <=> 5-Hydroxyindoleacetate + H+ + NADH (R04903, EC 1.2.1.3). Catalysed by aldehyde dehydrogenase (NAD+): PtrM4_013040, PtrM4_065050, PtrM4_097130, PtrM4_092270, PtrM4_042680, PtrM4_076110, PtrM4_113320.
  Serotonin => Formyl-5-hydroxykynurenamine. Serotonin + Oxygen <=> Formyl-5-hydroxykynurenamine (R02909, EC 1.13.11.52). Catalysed by indoleamine 2,3-dioxygenase: PtrM4_024560, PtrM4_086460, PtrM4_085730.
  Melatonin => Formyl-N-acetyl-5-methoxykynurenamine. Melatonin + Oxygen <=> Formyl-N-acetyl-5-methoxykynurenamine (R03628, EC 1.13.11.52). Catalysed by indoleamine 2,3-dioxygenase: PtrM4_024560, PtrM4_086460, PtrM4_085730.
  Melatonin => 6-Hydroxymelatonin. Melatonin + [Reduced NADPH---hemoprotein reductase] + Oxygen <=> 6-Hydroxymelatonin + [Oxidized NADPH---hemoprotein reductase] + H2O (R03629, EC 1.14.14.1). Catalysed by cytochrome P450 / NADPH-cytochrome P450 reductase: PtrM4_082680 (6348398), PtrM4_000740 (6349695).

Other genes on the map:
  PtrM4_141250 (6345839): (RefSeq) ARO8, Transcriptional regulator protein [K00838; EC 2.6.1.57, 2.6.1.39, 2.6.1.27, 2.6.1.5]
  PtrM4_056030 (6350080): (RefSeq) hypothetical protein [K00838; EC 2.6.1.57, 2.6.1.39, 2.6.1.27, 2.6.1.5]
